Organism: Malus domestica
Source: MapMan bin assignment (PLAZA 5.0)

Genes assigned to this bin (4):
MD14G1179800, MD16G1094800, MD06G1173300, MD13G1093600

MapMan bin: Coenzyme metabolism > coenzyme A biosynthesis > pantothenate kinase
Identifier: 7.4.2
Parent bin: Coenzyme metabolism > coenzyme A biosynthesis
